Alpha-ribazole biosynthesis in Mycolicibacterium grossiae

Class: Nucleoside biosynthesis. Proteins placed by automatic annotation (unreviewed entries).

Sub-pathway: alpha-ribazole from 5,6-dimethylbenzimidazole
Step 1 of 2: nicotinate-nucleotide--dimethylbenzimidazole phosphoribosyltransferase (EC 2.4.2.21). Genes: cobT (BEL07_27810, A0A1E8PW22)
  5,6-dimethylbenzimidazole + nicotinate beta-D-ribonucleotide = alpha-ribazole 5'-phosphate + nicotinate + H(+) [RHEA:11196]
